AMP biosynthesis via salvage pathway in Mycobacterium talmoniae

Class: Purine metabolism. Proteins placed by automatic annotation (unreviewed entries).

Sub-pathway: AMP from ADP
Step 1 of 1: adenylate kinase (EC 2.7.4.3). Genes: adk (BKN37_19785, A0A1S1NDN1)
  AMP + ATP = 2 ADP [RHEA:12973]

Sub-pathway: AMP from adenine
Step 1 of 1: adenine phosphoribosyltransferase (EC 2.4.2.7). Genes: apt (BKN37_24445, A0A1S1N1E6)
  AMP + diphosphate = 5-phospho-alpha-D-ribose 1-diphosphate + adenine [RHEA:16609]
